Organism: Homo sapiens

Components:
ANGPTL7 (Angiopoietin-related protein 7, UniProt O43827)
CHST9 (Carbohydrate sulfotransferase 9, UniProt Q7L1S5)
EDEM2 (ER degradation-enhancing alpha-mannosidase-like protein 2, UniProt Q9BV94)

hu.MAP: huMAP3_02969.1
Evidence: machine learning method evidence used in automatic assertion (ECO:0008004)

Complex: Predicted complex ANGPTL7-CHST9-EDEM2
Complex Portal accession: CPX-19882